A KEGG organism pathway
Organism: Rhizobium lusitanum (Prokaryotes > Bacteria > Alphaproteobacteria > Rhizobium)
Derived from the reference map by orthology, which does not show that the pathway is active here.

Reactions:
  2-Oxo-2,3-dihydrofuran-5-acetate => 3-Oxoadipate. 2-Oxo-2,3-dihydrofuran-5-acetate + H2O <=> 3-Oxoadipate (R02991, EC 3.1.1.24). Catalysed by 3-oxoadipate enol-lactonase: pcaD (HB780_05350).
  Cyclohexane-1-carboxylate => trans-4-Hydroxycyclohexanecarboxylate. Cyclohexane-1-carboxylate + 2 Reduced ferredoxin + Oxygen + 2 H+ <=> trans-4-Hydroxycyclohexanecarboxylate + 2 Oxidized ferredoxin + H2O (R13327, EC 1.14.15.40). Catalysed by 3-phenylpropionate/trans-cinnamate dioxygenase ferredoxin reductase component: HB780_05040, HB780_31505; ferredoxin, 2Fe-2S: HB780_16665.
  Catechol => 2-Hydroxymuconate semialdehyde. Catechol + Oxygen <=> 2-Hydroxymuconate semialdehyde (R00816, EC 1.13.11.2). Catalysed by catechol 2,3-dioxygenase: HB780_31075.
  4-Hydroxy-2-oxopentanoate => Acetaldehyde + Pyruvate. Acetaldehyde + Pyruvate <=> 4-Hydroxy-2-oxopentanoate (R00750, EC 4.1.3.39). Catalysed by 4-hydroxy 2-oxovalerate aldolase: dmpG (HB780_13245).
  Acetaldehyde <=> Acetyl-CoA. Acetaldehyde + CoA + NAD+ <=> Acetyl-CoA + NADH + H+ (R00228, EC 1.2.1.10). Catalysed by acetaldehyde dehydrogenase: HB780_13250.
  2-Hydroxymuconate <=> gamma-Oxalocrotonate (R03966, EC 5.3.2.6). Catalysed by 4-oxalocrotonate tautomerase: HB780_23145.
  3-Oxoadipyl-CoA => Succinyl-CoA + Acetyl-CoA. Succinyl-CoA + Acetyl-CoA <=> CoA + 3-Oxoadipyl-CoA (R00829, EC 2.3.1.174). Catalysed by 3-oxoadipyl-CoA thiolase: pcaF (HB780_05385).
  3,4-Dihydroxybenzoate => 3-Carboxy-cis,cis-muconate. 3,4-Dihydroxybenzoate + Oxygen <=> 3-Carboxy-cis,cis-muconate (R01631, EC 1.13.11.3). Catalysed by protocatechuate 3,4-dioxygenase, alpha subunit: pcaG (HB780_05335); protocatechuate 3,4-dioxygenase, beta subunit: pcaH (HB780_05340).
  3-Carboxy-cis,cis-muconate => 2-Carboxy-2,5-dihydro-5-oxofuran-2-acetate. 2-Carboxy-2,5-dihydro-5-oxofuran-2-acetate <=> 3-Carboxy-cis,cis-muconate (R03307, EC 5.5.1.2). Catalysed by 3-carboxy-cis,cis-muconate cycloisomerase: HB780_05330.
  2-Carboxy-2,5-dihydro-5-oxofuran-2-acetate <=> 2-Oxo-2,3-dihydrofuran-5-acetate. 2-Carboxy-2,5-dihydro-5-oxofuran-2-acetate <=> 2-Oxo-2,3-dihydrofuran-5-acetate + CO2 (R03470, EC 4.1.1.44). Catalysed by 4-carboxymuconolactone decarboxylase: HB780_03425, pcaC (HB780_05345), HB780_07610, HB780_22970.
  Parapyruvate => Pyruvate. Parapyruvate <=> 2 Pyruvate (R00008, EC 4.1.3.17). Catalysed by 4-hydroxy-4-methyl-2-oxoglutarate aldolase: HB780_03625, HB780_17730.
  4-Hydroxybenzoate <=> 3,4-Dihydroxybenzoate. 4-Hydroxybenzoate + Oxygen + NADPH + H+ <=> 3,4-Dihydroxybenzoate + NADP+ + H2O (R01298, EC 1.14.13.2). Catalysed by p-hydroxybenzoate 3-monooxygenase: pobA (HB780_05360).
  3-Hydroxypimeloyl-CoA => 3-Oxopimeloyl-CoA. 3-Hydroxypimeloyl-CoA + NAD+ <=> 3-Oxopimeloyl-CoA + NADH + H+ (R05305, EC 1.1.1.35). Catalysed by 3-hydroxyacyl-CoA dehydrogenase / enoyl-CoA hydratase / 3-hydroxybutyryl-CoA epimerase: HB780_28760.
  Glutaryl-CoA => Crotonoyl-CoA. Glutaryl-CoA + Electron-transferring flavoprotein <=> Crotonoyl-CoA + Reduced electron-transferring flavoprotein + CO2 (R02488, EC 1.3.8.6). Catalysed by glutaryl-CoA dehydrogenase: HB780_10980.
  Crotonoyl-CoA => (S)-3-Hydroxybutanoyl-CoA. (S)-3-Hydroxybutanoyl-CoA <=> Crotonoyl-CoA + H2O (R03026, EC 4.2.1.17). Catalysed by enoyl-CoA hydratase: HB780_27945; 3-hydroxyacyl-CoA dehydrogenase / enoyl-CoA hydratase / 3-hydroxybutyryl-CoA epimerase: HB780_28760.
  (S)-3-Hydroxybutanoyl-CoA => Acetoacetyl-CoA. (S)-3-Hydroxybutanoyl-CoA + NADP+ <=> Acetoacetyl-CoA + NADPH + H+ (R01976, EC 1.1.1.157). Catalysed by 3-hydroxybutyryl-CoA dehydrogenase: HB780_09260, HB780_23275.
  Acetoacetyl-CoA => Acetyl-CoA. 2 Acetyl-CoA <=> CoA + Acetoacetyl-CoA (R00238, EC 2.3.1.9). Catalysed by acetyl-CoA C-acetyltransferase: HB780_24635, HB780_28755.
  2-Pyrone-4,6-dicarboxylate => (1E)-4-Oxobut-1-ene-1,2,4-tricarboxylate. 2-Pyrone-4,6-dicarboxylate + H2O <=> (1E)-4-Oxobut-1-ene-1,2,4-tricarboxylate (R04277, EC 3.1.1.57). Catalysed by 2-pyrone-4,6-dicarboxylate lactonase: HB780_11945.
  (1E)-4-Oxobut-1-ene-1,2,4-tricarboxylate => 4-Carboxy-4-hydroxy-2-oxoadipate. 4-Carboxy-4-hydroxy-2-oxoadipate <=> (1E)-4-Oxobut-1-ene-1,2,4-tricarboxylate + H2O (R04478, EC 4.2.1.83). Catalysed by 4-oxalomesaconate hydratase: HB780_17740.
  4-Carboxy-4-hydroxy-2-oxoadipate <=> Oxaloacetate + Pyruvate (R00350, EC 4.1.3.17). Catalysed by 4-hydroxy-4-methyl-2-oxoglutarate aldolase: HB780_03625, HB780_17730.
  (1E)-4-Oxobut-1-ene-1,2,4-tricarboxylate <=> (1E,3E)-4-Hydroxybuta-1,3-diene-1,2,4-tricarboxylate (R07839, EC 5.3.2.8). Catalysed by 4-oxalomesaconate tautomerase: HB780_17725.
  3-Sulfocatechol => 2-Hydroxymuconate. 3-Sulfocatechol + Oxygen + H2O <=> 2-Hydroxymuconate + Sulfite (R07795, EC 1.13.11.2). Catalysed by catechol 2,3-dioxygenase: HB780_31075.

Other genes on the map:
  HB780_05375: 3-oxoacid CoA-transferase subunit
  HB780_05380: CoA transferase subunit

This pathway is Benzoate degradation - Rhizobium lusitanum.
KEGG pathway rls00362
Class: Metabolism > Xenobiotics biodegradation and metabolism
